Lipopolysaccharide biosynthesis in Haemophilus aegyptius ATCC 11116
Subsystem of AGORA2 Haemophilus aegyptius ATCC 11116, a genome-scale metabolic model of Haemophilus aegyptius ATCC 11116, version 2.01. It holds 30 reactions and 15 genes.
Reactions are grouped by the subsystem they have in other AGORA2 strains.

1. 3-deoxy-D-manno-octulosonic-acid 8-phosphate synthease, reversible, EC 2.5.1.55
   D-Arabinose 5-phosphate + Water + Phosphoenolpyruvate <-> 3-Deoxy-D-manno-octulosonate 8-phosphate + hydrogenphosphate  (cytoplasm)
   Genes: HMPREF9095_RS03065

2. 3-deoxy-manno-octulosonate-8-phosphatase, EC 3.1.3.45
   Water + 3-Deoxy-D-manno-octulosonate 8-phosphate -> 3-Deoxy-D-manno-2-octulosonate + hydrogenphosphate  (cytoplasm)
   Genes: HMPREF9095_RS04495

3. 3-deoxy-manno-octulosonate cytidylyltransferase, EC 2.7.7.38
   CTP + 3-Deoxy-D-manno-2-octulosonate -> CMP-3-deoxy-D-manno-octulosonate + Diphosphate  (cytoplasm)
   Genes: HMPREF9095_RS05130

4. 3-deoxy-D-manno-octulosonic acid transferase, EC 2.4.99.13
   CMP-3-deoxy-D-manno-octulosonate + KDO-lipid IV(A) <-> CMP + proton + KDO(2)-lipid IV(A)  (cytoplasm)

5. Endotoxin Synthesis (lauroyl transferase), EC 2.3.1.-
   Dodecanoyl-ACP (n-C12:0ACP) + KDO(2)-lipid IV(A) -> acyl carrier protein + KDO(2)-lipid IV(A) with laurate  (cytoplasm)
   Genes: HMPREF9095_RS03190 or HMPREF9095_RS02075

6. Endotoxin Synthesis (myristoyl transferase), EC 2.3.1.-
   KDO(2)-lipid IV(A) with laurate + Myristoyl-ACP (n-C14:0ACP) -> acyl carrier protein + KDO(2)-lipid (A)  (cytoplasm)

7. heptosyltransferase I (LPS core synthesis), EC 2.4.1.-
   ADP-L-glycero-D-manno-heptose + KDO(2)-lipid (A) -> ADP + proton + heptosyl-kdo2-lipidA  (cytoplasm)

8. heptosyltransferase II (LPS core synthesis), EC 2.4.1.-
   ADP-L-glycero-D-manno-heptose + heptosyl-kdo2-lipidA -> ADP + proton + heptosyl-heptosyl-kdo2-lipidA  (cytoplasm)
   Genes: HMPREF9095_RS02385 or HMPREF9095_RS08240 or HMPREF9095_RS00430

9. LPS heptose kinase I (LPS core synthesis), EC 2.7.1.166
   ATP + heptosyl-heptosyl-kdo2-lipidA -> ADP + proton + phospho-heptosyl-heptosyl-kdo2-lipidA  (cytoplasm)

10. heptosyltransferase III (LPS core synthesis), EC 2.4.1.-
   ADP-L-glycero-D-manno-heptose + phospho-heptosyl-heptosyl-kdo2-lipidA -> ADP + proton + heptosyl-phospho-heptosyl-heptosyl-kdo2-lipidA  (cytoplasm)

11. LPS heptose kinase II (LPS core synthesis), EC 2.7.1.167
   ATP + heptosyl-phospho-heptosyl-heptosyl-kdo2-lipidA -> ADP + proton + phospho-heptosyl-phospho-heptosyl-heptosyl-kdo2-lipidA  (cytoplasm)

12. 3-deoxy-D-manno-octulosonic acid transferase III (LPS core biosynthesis), EC 2.4.99.12
   CMP-3-deoxy-D-manno-octulosonate + phospho-heptosyl-phospho-heptosyl-heptosyl-kdo2-lipidA -> CMP + proton + kdo-phospho-heptosyl-phospho-heptosyl-heptosyl-kdo2-lipidA  (cytoplasm)

13. rhamnosyltransferase I (LPS core biosynthesis), EC 2.4.1.-
   dTDP-L-rhamnose + kdo-phospho-heptosyl-phospho-heptosyl-heptosyl-kdo2-lipidA -> dTDP + proton + inner core oligosaccharide lipid A (E coli)  (cytoplasm)

14. glucosyltransferase I (LPS core synthesis), EC 2.4.1.-
   inner core oligosaccharide lipid A (E coli) + UDPglucose -> glucosyl-inner core oligosaccharide lipid A + proton + UDP  (cytoplasm)

15. galactosyltransferase I (LPS core synthesis), EC 2.4.1.-
   glucosyl-inner core oligosaccharide lipid A + UDPglucose -> galactosyl-glucosyl-inner core oligosaccharide lipid A + proton + UDP  (cytoplasm)

16. glucosyltransferase II (LPS core synthesis), EC 2.4.1.-
   galactosyl-glucosyl-inner core oligosaccharide lipid A + UDPglucose -> glucosyl-galactosyl-glucosyl-inner core oligosaccharide lipid A + proton + UDP  (cytoplasm)

17. glucosyltransferase III (LPS core synthesis), EC 2.4.1.-
   glucosyl-galactosyl-glucosyl-inner core oligosaccharide lipid A + UDPglucose -> glucosyl-glucosyl-galactosyl-glucosyl-inner core oligosaccharide lipid A + proton + UDP  (cytoplasm)

18. heptosyltransferase IV (LPS core synthesis), EC 2.4.1.56
   ADP-L-glycero-D-manno-heptose + glucosyl-glucosyl-galactosyl-glucosyl-inner core oligosaccharide lipid A -> ADP + core oligosaccharide lipid A + proton  (cytoplasm)

19. 3-deoxy-D-manno-octulosonic acid transferase, EC 2.4.99.12
   CMP-3-deoxy-D-manno-octulosonate + 2,3,23-Tetrakis(beta-hydroxymyristoyl)-D-glucosaminyl-1,6-beta-D-glucosamine 1,4-bisphosphate -> CMP + proton + KDO-lipid IV(A)  (cytoplasm)

20. sedoheptulose 7-phosphate isomerase (reversible), EC 5.3.1.-
   Sedoheptulose 7-phosphate <-> D-Glycero-D-manno-heptose 7-phosphate  (cytoplasm)

21. D-glycero-D-manno-heptose 7-phosphate kinase, EC 2.7.1.167, 2.7.7.70
   ATP + D-Glycero-D-manno-heptose 7-phosphate -> ADP + D-Glycero-D-manno-heptose 1,7-bisphosphate + proton  (cytoplasm)

22. D-glycero-D-manno-heptose 1,7-bisphosphate phosphatase, EC 3.1.3.82, 3.1.3.83
   D-Glycero-D-manno-heptose 1,7-bisphosphate + Water -> D-Glycero-D-manno-heptose 1-phosphate + hydrogenphosphate  (cytoplasm)
   Genes: HMPREF9095_RS00070

23. D-glycero-D-manno-hepose 1-phosphate adenyltransferase, EC 2.7.1.167, 2.7.7.70
   ATP + D-Glycero-D-manno-heptose 1-phosphate + proton -> ADP-D-glycero-D-manno-heptose + Diphosphate  (cytoplasm)

24. ADP-D-glycero-D-manno-heptose epimerase, EC 5.1.3.20
   ADP-D-glycero-D-manno-heptose -> ADP-L-glycero-D-manno-heptose  (cytoplasm)
   Genes: HMPREF9095_RS00435

25. dTDP-4-dehydrorhamnose reductase, reversible, EC 1.1.1.133
   dTDP-4-dehydro-6-deoxy-L-mannose(2-) + proton + Nicotinamide adenine dinucleotide phosphate - reduced <-> dTDP-L-rhamnose + Nicotinamide adenine dinucleotide phosphate  (cytoplasm)

26. UDP-3-O-acetylglucosamine deacetylase, EC 3.5.1.108
   Water + UDP-3-O-(3-hydroxytetradecanoyl)-N-acetylglucosamine -> Acetate + UDP-3-O-(3-hydroxytetradecanoyl)-D-glucosamine  (cytoplasm)
   Genes: HMPREF9095_RS00580

27. UDP-3-O-(3-hydroxymyristoyl)glucosamine acyltransferase, EC 2.3.1.191
   (R)-3-Hydroxytetradecanoyl-[acyl-carrier protein] + UDP-3-O-(3-hydroxytetradecanoyl)-D-glucosamine -> acyl carrier protein + proton + UDP-2,3-bis(3-hydroxytetradecanoyl)glucosamine  (cytoplasm)
   Genes: HMPREF9095_RS05900

28. Lipid A disaccaride synthase, EC 2.4.1.182
   2,3-Bis(3-hydroxytetradecanoyl)-beta-D-glucosaminyl 1-phosphate + UDP-2,3-bis(3-hydroxytetradecanoyl)glucosamine -> proton + Lipid A Disaccharide + UDP  (cytoplasm)
   Genes: HMPREF9095_RS00215

29. Tetraacyldisaccharide 4kinase, EC 2.7.1.130
   ATP + Lipid A Disaccharide -> ADP + proton + 2,3,23-Tetrakis(beta-hydroxymyristoyl)-D-glucosaminyl-1,6-beta-D-glucosamine 1,4-bisphosphate  (cytoplasm)
   Genes: HMPREF9095_RS05135

30. UDP-sugar hydrolase, EC 3.6.1.45
   Water + UDP-2,3-bis(3-hydroxytetradecanoyl)glucosamine -> 2 proton + 2,3-Bis(3-hydroxytetradecanoyl)-beta-D-glucosaminyl 1-phosphate + UMP  (cytoplasm)
   Genes: HMPREF9095_RS06955